Organism: Durio zibethinus
Source: MapMan bin assignment (PLAZA 5.0)

Genes assigned to this bin (3):
- Duzib093G2162
- Duzib128G0505
- Duzib248G0909

MapMan bin: Cell wall organisation > pectin > rhamnogalacturonan I > biosynthesis > beta-1,4-galactosyltransferase
Identifier: 21.3.2.1.3
Parent bin: Cell wall organisation > pectin > rhamnogalacturonan I > biosynthesis
